[NiFe] hydrogenase maturation in Thermococcus eurythermalis

Class: Protein modification. Proteins placed by automatic annotation (unreviewed entries).

Member. Genes: TEU_06100 (A0A097QTX4)
  C-terminal L-cysteinyl-[HypE protein] + carbamoyl phosphate + ATP + H2O = C-terminal S-carboxamide-L-cysteinyl-[HypE protein] + AMP + phosphate + diphosphate + H(+) [RHEA:55636]
